Pentose phosphate pathway in Helcococcus kunzii ATCC 51366

Class: Carbohydrate degradation. Proteins placed by automatic annotation (unreviewed entries).

Sub-pathway: D-glyceraldehyde 3-phosphate and beta-D-fructose 6-phosphate from D-ribose 5-phosphate and D-xylulose 5-phosphate (non-oxidative stage)
Step 2 of 3: transaldolase (EC 2.2.1.2). Genes: tal (HMPREF9709_01875, H3NRB4)
  D-sedoheptulose 7-phosphate + D-glyceraldehyde 3-phosphate = D-erythrose 4-phosphate + beta-D-fructose 6-phosphate [RHEA:17053]
